# Pyruvate metabolism - Clostridioides difficile 630
KEGG pathway cdf00620
Organism: Clostridioides difficile 630 (Prokaryotes > Bacteria > Clostridia > Clostridioides)
The steps and any description are KEGG's general ones. This genome's genes are matched to them by orthology.
Class: Metabolism > Carbohydrate metabolism

Pyruvate oxidation, pyruvate => acetyl-CoA (module M00307, complete in this genome):
1. Pyruvate + Thiamin diphosphate => 2-(alpha-Hydroxyethyl)thiamine diphosphate. Reaction R00014. No gene is listed for this step.
2. 2-(alpha-Hydroxyethyl)thiamine diphosphate + Enzyme N6-(lipoyl)lysine => [Dihydrolipoyllysine-residue acetyltransferase] S-acetyldihydrolipoyllysine + Thiamin diphosphate. Reaction R03270. No gene is listed for this step.
3. [Dihydrolipoyllysine-residue acetyltransferase] S-acetyldihydrolipoyllysine <=> Acetyl-CoA + Enzyme N6-(dihydrolipoyl)lysine. Acetyl-CoA + Enzyme N6-(dihydrolipoyl)lysine <=> CoA + [Dihydrolipoyllysine-residue acetyltransferase] S-acetyldihydrolipoyllysine (R02569, EC 2.3.1.12). Catalysed by pyruvate dehydrogenase E2 component (dihydrolipoyllysine-residue acetyltransferase): acoC (CD630_00380).
Alternative to steps 1-3: Pyruvate => Acetyl-CoA. Pyruvate + CoA + NAD+ <=> Acetyl-CoA + CO2 + NADH + H+ (R00209, EC 1.2.1.104). Catalysed by dihydrolipoyl dehydrogenase: CD630_07230, acoL (CD630_00390); pyruvate dehydrogenase E2 component (dihydrolipoyllysine-residue acetyltransferase): acoC. Alternatively: 2 Reduced ferredoxin + Acetyl-CoA + CO2 + 2 H+ <=> 2 Oxidized ferredoxin + Pyruvate + CoA (R01196, EC 1.2.7.1, 1.2.7.11). Catalysed by 2-oxoglutarate/2-oxoacid ferredoxin oxidoreductase subunit alpha: CD630_01160; 2-oxoglutarate/2-oxoacid ferredoxin oxidoreductase subunit beta: CD630_01170, CD630_21980; pyruvate-ferredoxin/flavodoxin oxidoreductase: pfo (CD630_26820). Alternatively: Pyruvate + CoA + Oxidized flavodoxin <=> Acetyl-CoA + CO2 + Reduced flavodoxin (R10866, EC 1.2.8.1). Catalysed by pyruvate-ferredoxin/flavodoxin oxidoreductase: pfo.
4. Enzyme N6-(dihydrolipoyl)lysine <=> Enzyme N6-(lipoyl)lysine. Enzyme N6-(dihydrolipoyl)lysine + NAD+ <=> Enzyme N6-(lipoyl)lysine + NADH + H+ (R07618, EC 1.8.1.4). Catalysed by dihydrolipoyl dehydrogenase: CD630_07230, acoL.

Phosphate acetyltransferase-acetate kinase pathway, acetyl-CoA => acetate (module M00579, complete in this genome):
1. Acetyl-CoA <=> Acetyl phosphate. Acetyl-CoA + Orthophosphate <=> CoA + Acetyl phosphate (R00230, EC 2.3.1.8). Catalysed by putative phosphotransacetylase: CD630_26830.
2. Acetyl phosphate <=> Acetate. ATP + Acetate <=> ADP + Acetyl phosphate (R00315, EC 2.7.2.1). Catalysed by acetate kinase: ackA (CD630_11750).

Further reactions:
Pyruvate <=> Phosphoenolpyruvate. ATP + Pyruvate + Orthophosphate <=> AMP + Phosphoenolpyruvate + Diphosphate (R00206, EC 2.7.9.1). Catalysed by pyruvate, orthophosphate dikinase: ppdK (CD630_24100).
Phosphoenolpyruvate => Pyruvate. ATP + Pyruvate <=> ADP + Phosphoenolpyruvate (R00200, EC 2.7.1.40). Catalysed by pyruvate kinase: pyk (CD630_33940).
Acetate <=> Acetyl-CoA. ATP + Acetate + CoA <=> ADP + Acetyl-CoA + Orthophosphate (R00229, EC 6.2.1.13). Catalysed by acetate---CoA ligase (ADP-forming): CD630_21960.
Acetyl-CoA + Formate <=> Pyruvate. Acetyl-CoA + Formate <=> CoA + Pyruvate (R00212, EC 2.3.1.54). Catalysed by formate C-acetyltransferase: plfB (CD630_07590).
Acetyl-CoA => Acetoacetyl-CoA. 2 Acetyl-CoA <=> CoA + Acetoacetyl-CoA (R00238, EC 2.3.1.9). Catalysed by acetyl-CoA C-acetyltransferase: thlA1 (CD630_10590), thlA2 (CD630_26760), CD630_29700.
Acetyl-CoA => (R)-2-Hydroxybutane-1,2,4-tricarboxylate. Acetyl-CoA + H2O + 2-Oxoglutarate <=> (R)-2-Hydroxybutane-1,2,4-tricarboxylate + CoA (R00271, EC 2.3.3.14). Catalysed by homocitrate synthase NifV: aksA (CD630_08320).
(S)-Malate <=> Pyruvate. (S)-Malate + NAD+ <=> Pyruvate + CO2 + NADH + H+ (R00214, EC 1.1.1.38). Catalysed by malate dehydrogenase (oxaloacetate-decarboxylating): CD630_10050.
Pyruvate => Oxaloacetate. ATP + Pyruvate + HCO3- <=> ADP + Orthophosphate + Oxaloacetate (R00344, EC 6.4.1.1). Catalysed by pyruvate carboxylase: pycA (CD630_00210).
Acetate <=> Acetyl-CoA. Succinyl-CoA + Acetate <=> Acetyl-CoA + Succinate (R10343, EC 2.8.3.18). Catalysed by succinyl-CoA:acetate CoA-transferase: cat1 (CD630_23430).
Acetyl-CoA => Malonyl-CoA. ATP + Acetyl-CoA + HCO3- <=> ADP + Orthophosphate + Malonyl-CoA (R00742, EC 6.4.1.2). Catalysed by acetyl-CoA carboxylase, biotin carboxylase subunit: accC (CD630_19380); acetyl-CoA carboxylase carboxyl transferase subunit alpha: accA (CD630_19360); acetyl-CoA carboxylase carboxyl transferase subunit beta: accD (CD630_19370); acetyl-CoA carboxylase biotin carboxyl carrier protein: accB (CD630_19390).
Acetyl-CoA => alpha-Isopropylmalate. alpha-Isopropylmalate + CoA <=> Acetyl-CoA + 3-Methyl-2-oxobutanoic acid + H2O (R01213, EC 2.3.3.13). Catalysed by 2-isopropylmalate synthase: leuA (CD630_09890).
(R)-Lactate <=> Pyruvate. (R)-Lactate + NAD+ <=> Pyruvate + NADH + H+ (R00704, EC 1.1.1.28). Catalysed by D-lactate dehydrogenase: ldhA (CD630_03940).
(R)-Lactate => Pyruvate. (R)-Lactate + 2 NAD+ + 2 Reduced ferredoxin <=> Pyruvate + 2 NADH + 2 Oxidized ferredoxin (R13049, EC 1.1.1.436). Catalysed by lactate dehydrogenase (NAD+,ferredoxin) subunit LctD: CD630_11730; lactate dehydrogenase (NAD+,ferredoxin) subunit LctC: etfA4 (CD630_11720); lactate dehydrogenase (NAD+,ferredoxin) subunit LctB: etfB4 (CD630_11710).
Phosphoenolpyruvate => Pyruvate. Nucleoside triphosphate + Pyruvate <=> NDP + Phosphoenolpyruvate (R02320, EC 2.7.1.40). Catalysed by pyruvate kinase: pyk.
(S)-Malate <=> Fumarate. (S)-Malate <=> Fumarate + H2O (R01082, EC 4.2.1.2). Catalysed by fumarate hydratase subunit alpha: fumA (CD630_10030); fumarate hydratase subunit beta: fumB (CD630_10040).
(S)-Lactate <=> Pyruvate. (S)-Lactate + NAD+ <=> Pyruvate + NADH + H+ (R00703, EC 1.1.1.27). Catalysed by L-lactate dehydrogenase: ldh (CD630_21640).
(S)-Lactate <=> (R)-Lactate (R01450, EC 5.1.2.1). Catalysed by lactate racemase: CD630_11700.
(S)-Lactate => Pyruvate. (S)-Lactate + 2 NAD+ + 2 Reduced ferredoxin <=> Pyruvate + 2 NADH + 2 Oxidized ferredoxin (R13050, EC 1.1.1.436). Catalysed by lactate dehydrogenase (NAD+,ferredoxin) subunit LctD: CD630_11730; lactate dehydrogenase (NAD+,ferredoxin) subunit LctC: etfA4; lactate dehydrogenase (NAD+,ferredoxin) subunit LctB: etfB4.
Acetaldehyde <=> Acetyl-CoA. Acetaldehyde + CoA + NAD+ <=> Acetyl-CoA + NADH + H+ (R00228, EC 1.2.1.10). Catalysed by acetaldehyde dehydrogenase (acetylating): eutE (CD630_19170); acetaldehyde dehydrogenase / alcohol dehydrogenase: adhE1 (CD630_29660), adhE (CD630_03340).
Acetaldehyde <=> Acetate. Acetaldehyde + NAD+ + H2O <=> Acetate + NADH + H+ (R00710, EC 1.2.1.3). Catalysed by aldehyde dehydrogenase (NAD+): aldH (CD630_22060).
Ethanol <=> Acetaldehyde. Ethanol + NAD+ <=> Acetaldehyde + NADH + H+ (R00754, EC 1.1.1.1). Catalysed by acetaldehyde dehydrogenase / alcohol dehydrogenase: adhE1, adhE.
(R)-S-Lactoylglutathione => (R)-Lactate. (R)-S-Lactoylglutathione + H2O <=> Glutathione + (R)-Lactate (R01736, EC 3.1.2.6). Catalysed by hydroxyacylglutathione hydrolase: CD630_27420.
(R)-S-Lactoylglutathione <=> Methylglyoxal. (R)-S-Lactoylglutathione <=> Glutathione + Methylglyoxal (R02530, EC 4.4.1.5). Catalysed by lactoylglutathione lyase: gloA (CD630_11340), CD630_36100.

Modules complete in this genome:
Phosphate acetyltransferase-acetate kinase pathway, acetyl-CoA => acetate (M00579)
Pyruvate oxidation, pyruvate => acetyl-CoA (M00307)
